Protoporphyrin-IX biosynthesis in Edaphosphingomonas haloaromaticamans

Class: Porphyrin-containing compound metabolism. Proteins placed by automatic annotation (unreviewed entries).

Sub-pathway: 5-aminolevulinate from glycine
Step 1 of 1: 5-aminolevulinate synthase (EC 2.3.1.37). Genes: hemA (BHE75_03023, A0A1S1HG38)
  succinyl-CoA + glycine + H(+) = 5-aminolevulinate + CO2 + CoA [RHEA:12921]

Sub-pathway: coproporphyrinogen-III from 5-aminolevulinate
Step 1 of 4: porphobilinogen synthase (EC 4.2.1.24). Genes: hemB (BHE75_00875, A0A1S1H9Y9)
  2 5-aminolevulinate = porphobilinogen + 2 H2O + H(+) [RHEA:24064]
Step 2 of 4: hydroxymethylbilane synthase (EC 2.5.1.61). Genes: hemC (BHE75_00393, A0A1S1H9B2)
  4 porphobilinogen + H2O = hydroxymethylbilane + 4 NH4(+) [RHEA:13185]

Sub-pathway: protoporphyrin-IX from protoporphyrinogen-IX
Step 1 of 1. Genes: BHE75_00048 (A0A1S1HC65)
  protoporphyrinogen IX + 3 A = protoporphyrin IX + 3 AH2 [RHEA:62000]
